Organism: Brachypodium distachyon
Source: MapMan bin assignment (PLAZA 5.0)

GDP-D-mannose (4):
- LOC100822211 (probable mannose-1-phosphate guanylyltransferase 3)
- LOC100824384 (nudix hydrolase 9)
- LOC100838729 (probable mannose-1-phosphate guanylyltransferase 1)
- LOC100844922 (mannose-1-phosphate guanyltransferase alpha)

GDP-L-fucose (3):
LOC100833109, LOC100839279, LOC100826076

UDP-D-glucuronic acid (6):
Bradi3g01894, LOC100833535, LOC100840467, LOC100841376, LOC100842424, LOC100845164

UDP-D-galacturonic acid (6):
- LOC100827240 (galacturonokinase)
- LOC100822749 (UDP-glucuronate 4-epimerase 1)
- LOC100846585 (UDP-glucuronate 4-epimerase 1)
- LOC100838631 (UDP-glucuronate 4-epimerase 3)
- LOC100831143 (UDP-glucuronate 4-epimerase 6)
- LOC100838738 (UDP-glucuronate 4-epimerase 6)

UDP-D-xylose (7):
- LOC100835820 (UDP-glucuronic acid decarboxylase 1)
- LOC100846235 (UDP-glucuronic acid decarboxylase 1)
- LOC100834000 (UDP-glucuronic acid decarboxylase 2)
- LOC100839298 (UDP-glucuronic acid decarboxylase 2)
- LOC100832847 (UDP-D-apiose/UDP-D-xylose synthase)
- LOC100825240 (UDP-glucuronic acid decarboxylase 6)
- LOC100833041 (UDP-glucuronic acid decarboxylase 4)

Rhamnose (4):
LOC100829812, LOC100836326, LOC100838476, LOC100845999

UDP-L-arabinose (9):
LOC100828998, LOC100838265, Bradi5g24850, LOC100825162, LOC100836931, LOC100824101, LOC100827295, LOC100824116, LOC100836426

UDP-D-glucose 4-epimerase (4):
LOC100838089, LOC100829118, LOC100822377, LOC100844125

UDP-N-acetylglucosamine (10):
- Bradi4g26425
- LOC100841284 (glutamine--fructose-6-phosphate aminotransferase [isomerizing] 2)
- LOC100834220 (UDP-N-acetylglucosamine diphosphorylase 1)
- LOC100841669 (phosphoacetylglucosamine mutase)
- Bradi4g26431
- LOC100839517 (probable glucosamine 6-phosphate N-acetyltransferase 2)
- LOC100825627 (N-acetyl-D-glucosamine kinase)
- LOC100831806 (N-acetyl-D-glucosamine kinase)
- LOC100830456 (glucosamine 6-phosphate N-acetyltransferase 1)
- LOC100837749 (UDP-N-acetylglucosamine diphosphorylase 2)

MapMan bin: Carbohydrate metabolism > nucleotide sugar biosynthesis
Identifier: 3.13
Parent bin: Carbohydrate metabolism
Child terms with annotated genes: Carbohydrate metabolism > nucleotide sugar biosynthesis > GDP-D-mannose biosynthesis (4); Carbohydrate metabolism > nucleotide sugar biosynthesis > GDP-L-fucose biosynthesis (3); Carbohydrate metabolism > nucleotide sugar biosynthesis > UDP-D-glucuronic acid biosynthesis (6); Carbohydrate metabolism > nucleotide sugar biosynthesis > UDP-D-galacturonic acid biosynthesis (6); Carbohydrate metabolism > nucleotide sugar biosynthesis > UDP-D-xylose biosynthesis (7); Carbohydrate metabolism > nucleotide sugar biosynthesis > nucleotide rhamnose biosynthesis (4); Carbohydrate metabolism > nucleotide sugar biosynthesis > UDP-L-arabinose biosynthesis (9); Carbohydrate metabolism > nucleotide sugar biosynthesis > UDP-D-glucose 4-epimerase (4); Carbohydrate metabolism > nucleotide sugar biosynthesis > UDP-N-acetylglucosamine biosynthesis (10)
